Methane metabolism in Pseudomonas silesiensis
Subsystem of 1853130.6 (emmamglass/ProbioticsAndWomensHealth), a genome-scale metabolic model of Pseudomonas silesiensis. It holds 15 reactions and 23 genes.
The model file names no subsystems; reactions are grouped by the subsystem or pathway that their identifiers have in BiGG, VMH, KEGG or MetaCyc, so a group may be only a fragment of its pathway.
The model names genes by KEGG entries, such as psil:PMA3_27945. These are probably homologs, not this organism's own genes.

1. 5,10-methylenetetrahydromethanopterin:glycine hydroxymethyltransferase, EC 2.1.2.-, 2.1.2.1
   H4MPT + L-Serine ⇌ 5,10-Methylenetetrahydromethanopterin + H2O + Glycine  (cytosol)
   Genes: psil:PMA3_27945 or psil:PMA3_03085 or aji:C0Z10_10315 or psil:PMA3_17270

2. 5,10-Methylenetetrahydromethanopterin:coenzyme-F420 oxidoreductase, EC 1.5.98.2, 1.5.99.11
   Reduced coenzyme F420 + 5,10-Methylenetetrahydromethanopterin ⇌ Coenzyme F420 + 5-Methyl-H4MPT + H+  (cytosol)
   Genes: agm:DCE93_00245

3. L-glutamate:coenzyme gamma-F420-2 (ADP-forming), EC 6.3.2.32
   ATP + L-Glutamate + Coenzyme F420 → 5-O-({[(2S)-1-{[(1S)-1-carboxylato-4-{[(1S)-1-carboxylato-4-{[(1S)-1,3-dicarboxylatopropyl]amino}-4-oxobutyl]amino}-4-oxobutyl]amino}-1-oxopropan-2-yl]oxy}phosphinato)-1-deoxy-1-(8-hydroxy-2,4-dioxo-2H-pyrimido[4,5-b]quinolin-3-id-10(4H)-yl)-D-ribitol + ADP + Phosphate + H+  (cytosol)
   Genes: fpl:Ferp_2172

4. Fructose-Bisphosphate Aldolase, Putative, EC 4.1.2.13
   Glycerone-phosphate + Glyceraldehyde3-phosphate ⇌ D-fructose-1,6-bisphosphate  (cytosol)
   Genes: psil:PMA3_28170

5. Fructose-1,6-Bisphosphatase, Putative / D-Fructose-1,6-Bisphosphate 1-Phosphohydrolase, Putative / Fbpase, Putative, EC 3.1.3.11
   D-fructose-1,6-bisphosphate + H2O ⇌ Phosphate + D-fructose-6-phosphate  (cytosol)
   Genes: psil:PMA3_01225

6. Methylamine:L-glutamate N-methyltransferase, EC 2.1.1.21
   L-Glutamate + Methanamine ⇌ N-Methyl-L-glutamate + NH3  (cytosol)
   Genes: psil:PMA3_11090 or psil:PMA3_11100 or psil:PMA3_11095

7. rxn07849, EC 1.2.99.5
   Formylmethanofuran + H2O ⇌ Methanofuran + Formate  (cytosol)
   Genes: mhi:Mhar_0798

8. Formate dehydrogenase (NADP+), EC 1.17.1.10, 1.2.1.43
   NADP + Formate → NADPH + CO2  (cytosol)
   Genes: dal:Dalk_2596 or gem:GM21_0673

9. S-FORMYLGLUTATHIONE-HYDROLASE-RXN, EC 3.1.2.12
   H2O + S-Formylglutathione ⇌ GSH + Formate + H+  (cytosol)
   Genes: psil:PMA3_04945

10. S-(Hydroxymethyl)Glutathione Synthase, EC 4.4.1.22
   GSH + Formaldehyde ⇌ S-(Hydroxymethyl)glutathione  (cytosol)
   Genes: psil:PMA3_14295

11. RXN-2962, EC 1.-.-.-, 1.1.1.284
   S-(Hydroxymethyl)glutathione + NAD ⇌ S-Formylglutathione + NADH + H+  (cytosol)
   Genes: psil:PMA3_04940 or bts:Btus_1061 or psil:PMA3_19130

12. Coenzyme B:coenzyme M:methanophenazine oxidoreductase, EC 1.8.98.1
   CoM-S-S-CoB + Dihydromethanophenazine ⇌ HTP + Methanophenazine + CoM  (cytosol)
   Genes: prn:BW723_15000

13. carbon-monoxide,water:ferredoxin oxidoreductase, EC 1.2.7.4
   CO2 + 3 H+ + Reducedferredoxin ⇌ H2O + CO + Oxidizedferredoxin  (cytosol)
   Genes: mmd:GYY_08350

14. N,N,N-Trimethylamine,Nadph:Oxygen Oxidoreductase (N-Oxide-Forming), EC 1.14.13.148, 1.14.13.8
   (CH3)3N + NADH + O2 → (CH3)3NO + H2O + NAD  (cytosol)
   Genes: psil:PMA3_11125

15. Sulfopyruvate Carboxy-Lyase, EC 4.1.1.79
   H+ + 3-Sulfopyruvate → CO2 + Sulfoacetaldehyde  (cytosol)
   Genes: mzi:HWN40_11485

Genes: psil:PMA3_27945, psil:PMA3_03085, aji:C0Z10_10315, psil:PMA3_17270, psil:PMA3_01225, dal:Dalk_2596, gem:GM21_0673, psil:PMA3_28170, psil:PMA3_11090, psil:PMA3_11100, psil:PMA3_11095, psil:PMA3_04940, bts:Btus_1061, psil:PMA3_19130, agm:DCE93_00245, mhi:Mhar_0798, prn:BW723_15000, mmd:GYY_08350, psil:PMA3_04945, psil:PMA3_11125, psil:PMA3_14295, fpl:Ferp_2172, mzi:HWN40_11485